Organism: Acinetobacter pseudolwoffii. Proteins placed by automatic annotation (unreviewed entries).

Sub-pathway: glutaryl-CoA from L-lysine
Step 6 of 6: dihydrolipoyllysine-residue succinyltransferase (EC 2.3.1.61). Genes: F906_01847 (N9M7W8)
  N(6)-[(R)-dihydrolipoyl]-L-lysyl-[protein] + succinyl-CoA = N(6)-[(R)-S(8)-succinyldihydrolipoyl]-L-lysyl-[protein] + CoA [RHEA:15213]

Pathway: L-lysine degradation via saccharopine pathway (amino-acid degradation) in Acinetobacter pseudolwoffii.
